Fatty acid biosynthesis in Alkalibacterium gilvum

Class: Lipid metabolism. Proteins placed by automatic annotation (unreviewed entries).

Member: beta-ketoacyl-[acyl-carrier-protein] synthase III (EC 2.3.1.180); branched-chain beta-ketoacyl-[acyl-carrier-protein] synthase (EC 2.3.1.300). Genes: fabH (SAMN04488113_10172, A0A1H6R9H3)
  malonyl-[ACP] + acetyl-CoA + H(+) = 3-oxobutanoyl-[ACP] + CO2 + CoA [RHEA:12080]
  2-methylpropanoyl-CoA + malonyl-[ACP] + H(+) = 4-methyl-3-oxopentanoyl-[ACP] + CO2 + CoA [RHEA:42268]
  3-methylbutanoyl-CoA + malonyl-[ACP] + H(+) = 5-methyl-3-oxohexanoyl-[ACP] + CO2 + CoA [RHEA:42272]
  (2S)-2-methylbutanoyl-CoA + malonyl-[ACP] + H(+) = (4S)-4-methyl-3-oxohexanoyl-[ACP] + CO2 + CoA [RHEA:42276]
Member: 3-oxoacyl-[acyl-carrier-protein] reductase (EC 1.1.1.100). Genes: SAMN04488113_10176 (A0A1H6QXI9)
  a (3R)-hydroxyacyl-[ACP] + NADP(+) = a 3-oxoacyl-[ACP] + NADPH + H(+) [RHEA:17397]
Member: beta-ketoacyl-[acyl-carrier-protein] synthase I (EC 2.3.1.41); beta-ketoacyl-[acyl-carrier-protein] synthase II (EC 2.3.1.179). Genes: SAMN04488113_10177 (A0A1H6R7I7)
  a fatty acyl-[ACP] + malonyl-[ACP] + H(+) = a 3-oxoacyl-[ACP] + holo-[ACP] + CO2 [RHEA:22836]
  (9Z)-hexadecenoyl-[ACP] + malonyl-[ACP] + H(+) = 3-oxo-(11Z)-octadecenoyl-[ACP] + holo-[ACP] + CO2 [RHEA:55040]
Other members. Genes: acpP (SAMN04488113_10128, A0A1H6R9L2), SAMN04488113_10178 (A0A1H6R9Q5), acpP (SAMN04488113_10173, A0A1H6RB68)
